MapMan bin: Cell cycle organisation > cytokinesis > phragmoplast disassembly > Katanin ATP-dependent microtubule severing complex > regulatory component
Species: Physcomitrium patens
Database: MapMan bin assignment (PLAZA 5.0)
Identifier: 13.4.4.2.2
Parent bin: Cell cycle organisation > cytokinesis > phragmoplast disassembly > Katanin ATP-dependent microtubule severing complex

Genes assigned to this bin (2):
- LOC112273266 (katanin p80 WD40 repeat-containing subunit B1 homolog KTN80.4)
- LOC112276949 (katanin p80 WD40 repeat-containing subunit B1 homolog KTN80.4)
